AMP biosynthesis via de novo pathway in Acinetobacter schindleri NIPH 900

Class: Purine metabolism. Proteins placed by automatic annotation (unreviewed entries).

Sub-pathway: AMP from IMP
Step 1 of 2: adenylosuccinate synthase (EC 6.3.4.4). Genes: purA (F965_01968, N8Y1X6)
  IMP + L-aspartate + GTP = N(6)-(1,2-dicarboxyethyl)-AMP + GDP + phosphate + 2 H(+) [RHEA:15753]
Step 2 of 2: adenylosuccinate lyase (EC 4.3.2.2). Genes: F965_02902 (N8XXV8)
  (2S)-2-[5-amino-1-(5-phospho-beta-D-ribosyl)imidazole-4-carboxamido]succinate = 5-amino-1-(5-phospho-beta-D-ribosyl)imidazole-4-carboxamide + fumarate [RHEA:23920]
  N(6)-(1,2-dicarboxyethyl)-AMP = fumarate + AMP [RHEA:16853]
